Lipopolysaccharide biosynthesis in Anaerospora hongkongensis

Class: Bacterial outer membrane biogenesis. Proteins placed by automatic annotation (unreviewed entries).

Member: 3-deoxy-8-phosphooctulonate synthase (EC 2.5.1.55). Genes: kdsA (EV210_11910, A0A4V2Q7R3)
  D-arabinose 5-phosphate + phosphoenolpyruvate + H2O = 3-deoxy-alpha-D-manno-2-octulosonate-8-phosphate + phosphate [RHEA:14053]
